# Fatty acid degradation - Octopus bimaculoides (California two-spot octopus)
KEGG pathway obi00071
Organism: Octopus bimaculoides (California two-spot octopus) (Eukaryotes > Animals > other Protostomes > Mollusks)
Derived from the reference map by orthology, which does not show that the pathway is active here.
Class: Metabolism > Lipid metabolism

[beta-Oxidation (module M00087, complete in this genome)]
(1) Palmitoyl-CoA => trans-Hexadec-2-enoyl-CoA. Palmitoyl-CoA + FAD <=> trans-Hexadec-2-enoyl-CoA + FADH2 (R01279, EC 1.3.3.6, 1.3.8.7, 1.3.8.9). Catalysed by acyl-CoA oxidase: 106883939, 106871617; acyl-CoA dehydrogenase: 106875072; very long chain acyl-CoA dehydrogenase: 106875659.
(2) trans-Hexadec-2-enoyl-CoA <=> (S)-3-Hydroxyhexadecanoyl-CoA. (S)-3-Hydroxyhexadecanoyl-CoA <=> trans-Hexadec-2-enoyl-CoA + H2O (R04738, EC 4.2.1.17). Catalysed by enoyl-CoA hydratase: 106872368; enoyl-CoA hydratase / long-chain 3-hydroxyacyl-CoA dehydrogenase: 106883270.
(3) (S)-3-Hydroxyhexadecanoyl-CoA <=> 3-Oxopalmitoyl-CoA. (S)-3-Hydroxyhexadecanoyl-CoA + NAD+ <=> 3-Oxopalmitoyl-CoA + NADH + H+ (R04737, EC 1.1.1.211, 1.1.1.35). Catalysed by 3-hydroxyacyl-CoA dehydrogenase: 106868457; enoyl-CoA hydratase / long-chain 3-hydroxyacyl-CoA dehydrogenase: 106883270.
(4) 3-Oxopalmitoyl-CoA <=> Tetradecanoyl-CoA + Acetyl-CoA. Tetradecanoyl-CoA + Acetyl-CoA <=> CoA + 3-Oxopalmitoyl-CoA (R03991, EC 2.3.1.16). Catalysed by acetyl-CoA acyltransferase 2: 106867910; acetyl-CoA acyltransferase: 106883267.
(5) Tetradecanoyl-CoA => trans-Tetradec-2-enoyl-CoA. Tetradecanoyl-CoA + FAD <=> trans-Tetradec-2-enoyl-CoA + FADH2 (R03990, EC 1.3.3.6, 1.3.8.7, 1.3.8.9). Catalysed by acyl-CoA oxidase: 106883939, 106871617; acyl-CoA dehydrogenase: 106875072; very long chain acyl-CoA dehydrogenase: 106875659.
(6) trans-Tetradec-2-enoyl-CoA <=> (S)-3-Hydroxytetradecanoyl-CoA. (S)-3-Hydroxytetradecanoyl-CoA <=> trans-Tetradec-2-enoyl-CoA + H2O (R04740, EC 4.2.1.17). Catalysed by enoyl-CoA hydratase: 106872368; enoyl-CoA hydratase / long-chain 3-hydroxyacyl-CoA dehydrogenase: 106883270.
(7) (S)-3-Hydroxytetradecanoyl-CoA <=> 3-Oxotetradecanoyl-CoA. (S)-3-Hydroxytetradecanoyl-CoA + NAD+ <=> 3-Oxotetradecanoyl-CoA + NADH (R04739, EC 1.1.1.211, 1.1.1.35). Catalysed by 3-hydroxyacyl-CoA dehydrogenase: 106868457; enoyl-CoA hydratase / long-chain 3-hydroxyacyl-CoA dehydrogenase: 106883270.
(8) 3-Oxotetradecanoyl-CoA <=> Lauroyl-CoA + Acetyl-CoA. Lauroyl-CoA + Acetyl-CoA <=> CoA + 3-Oxotetradecanoyl-CoA (R03858, EC 2.3.1.16). Catalysed by acetyl-CoA acyltransferase 2: 106867910; acetyl-CoA acyltransferase: 106883267.
(9) Lauroyl-CoA => 2-trans-Dodecenoyl-CoA. Lauroyl-CoA + FAD <=> 2-trans-Dodecenoyl-CoA + FADH2 (R03857, EC 1.3.3.6, 1.3.8.7). Catalysed by acyl-CoA oxidase: 106883939, 106871617; acyl-CoA dehydrogenase: 106875072.
(10) 2-trans-Dodecenoyl-CoA <=> (S)-3-Hydroxydodecanoyl-CoA. (S)-3-Hydroxydodecanoyl-CoA <=> 2-trans-Dodecenoyl-CoA + H2O (R04170, EC 4.2.1.17). Catalysed by enoyl-CoA hydratase: 106872368; enoyl-CoA hydratase / long-chain 3-hydroxyacyl-CoA dehydrogenase: 106883270.
(11) (S)-3-Hydroxydodecanoyl-CoA <=> 3-Oxododecanoyl-CoA. (S)-3-Hydroxydodecanoyl-CoA + NAD+ <=> 3-Oxododecanoyl-CoA + NADH + H+ (R04741, EC 1.1.1.211, 1.1.1.35). Catalysed by 3-hydroxyacyl-CoA dehydrogenase: 106868457; enoyl-CoA hydratase / long-chain 3-hydroxyacyl-CoA dehydrogenase: 106883270.
(12) 3-Oxododecanoyl-CoA <=> Decanoyl-CoA + Acetyl-CoA. Decanoyl-CoA + Acetyl-CoA <=> CoA + 3-Oxododecanoyl-CoA (R04742, EC 2.3.1.16). Catalysed by acetyl-CoA acyltransferase 2: 106867910; acetyl-CoA acyltransferase: 106883267.
(13) Decanoyl-CoA => trans-Dec-2-enoyl-CoA. Decanoyl-CoA + FAD <=> trans-Dec-2-enoyl-CoA + FADH2 (R04754, EC 1.3.3.6, 1.3.8.7). Catalysed by acyl-CoA oxidase: 106883939, 106871617; acyl-CoA dehydrogenase: 106875072.
(14) trans-Dec-2-enoyl-CoA <=> (S)-Hydroxydecanoyl-CoA. (S)-Hydroxydecanoyl-CoA <=> trans-Dec-2-enoyl-CoA + H2O (R04744, EC 4.2.1.17). Catalysed by enoyl-CoA hydratase: 106872368; enoyl-CoA hydratase / long-chain 3-hydroxyacyl-CoA dehydrogenase: 106883270.
(15) (S)-Hydroxydecanoyl-CoA <=> 3-Oxodecanoyl-CoA. (S)-Hydroxydecanoyl-CoA + NAD+ <=> 3-Oxodecanoyl-CoA + NADH + H+ (R04743, EC 1.1.1.211, 1.1.1.35). Catalysed by 3-hydroxyacyl-CoA dehydrogenase: 106868457; enoyl-CoA hydratase / long-chain 3-hydroxyacyl-CoA dehydrogenase: 106883270.
(16) 3-Oxodecanoyl-CoA <=> Octanoyl-CoA + Acetyl-CoA. Octanoyl-CoA + Acetyl-CoA <=> CoA + 3-Oxodecanoyl-CoA (R03778, EC 2.3.1.16). Catalysed by acetyl-CoA acyltransferase 2: 106867910; acetyl-CoA acyltransferase: 106883267.
(17) Octanoyl-CoA => trans-Oct-2-enoyl-CoA. Octanoyl-CoA + FAD <=> trans-Oct-2-enoyl-CoA + FADH2 (R03777, EC 1.3.3.6, 1.3.8.7). Catalysed by acyl-CoA oxidase: 106883939, 106871617; acyl-CoA dehydrogenase: 106875072.
(18) trans-Oct-2-enoyl-CoA <=> (S)-3-Hydroxyoctanoyl-CoA. (S)-3-Hydroxyoctanoyl-CoA <=> trans-Oct-2-enoyl-CoA + H2O (R04746, EC 4.2.1.17). Catalysed by enoyl-CoA hydratase: 106872368; enoyl-CoA hydratase / long-chain 3-hydroxyacyl-CoA dehydrogenase: 106883270.
(19) (S)-3-Hydroxyoctanoyl-CoA <=> 3-Oxooctanoyl-CoA. (S)-3-Hydroxyoctanoyl-CoA + NAD+ <=> 3-Oxooctanoyl-CoA + NADH + H+ (R04745, EC 1.1.1.211, 1.1.1.35). Catalysed by 3-hydroxyacyl-CoA dehydrogenase: 106868457; enoyl-CoA hydratase / long-chain 3-hydroxyacyl-CoA dehydrogenase: 106883270.
(20) 3-Oxooctanoyl-CoA <=> Hexanoyl-CoA + Acetyl-CoA. Hexanoyl-CoA + Acetyl-CoA <=> CoA + 3-Oxooctanoyl-CoA (R04747, EC 2.3.1.16). Catalysed by acetyl-CoA acyltransferase 2: 106867910; acetyl-CoA acyltransferase: 106883267.
(21) Hexanoyl-CoA => trans-Hex-2-enoyl-CoA. Hexanoyl-CoA + FAD <=> trans-Hex-2-enoyl-CoA + FADH2 (R04751, EC 1.3.3.6, 1.3.8.1, 1.3.8.5, 1.3.8.7). Catalysed by acyl-CoA oxidase: 106883939, 106871617; butyryl-CoA dehydrogenase: 106874336; acyl-CoA dehydrogenase: 106875072; short-chain 2-methylacyl-CoA dehydrogenase: 106881672.
(22) trans-Hex-2-enoyl-CoA <=> (S)-Hydroxyhexanoyl-CoA. (S)-Hydroxyhexanoyl-CoA <=> trans-Hex-2-enoyl-CoA + H2O (R04749, EC 4.2.1.17). Catalysed by enoyl-CoA hydratase: 106872368; enoyl-CoA hydratase / long-chain 3-hydroxyacyl-CoA dehydrogenase: 106883270.
(23) (S)-Hydroxyhexanoyl-CoA <=> 3-Oxohexanoyl-CoA. (S)-Hydroxyhexanoyl-CoA + NAD+ <=> 3-Oxohexanoyl-CoA + NADH + H+ (R04748, EC 1.1.1.211, 1.1.1.35). Catalysed by 3-hydroxyacyl-CoA dehydrogenase: 106868457; enoyl-CoA hydratase / long-chain 3-hydroxyacyl-CoA dehydrogenase: 106883270.
(24) 3-Oxohexanoyl-CoA <=> Butanoyl-CoA + Acetyl-CoA. Acetyl-CoA + Butanoyl-CoA <=> CoA + 3-Oxohexanoyl-CoA (R01177, EC 2.3.1.16, 2.3.1.9). Catalysed by acetyl-CoA C-acetyltransferase: 106867347, 106875380; acetyl-CoA acyltransferase 2: 106867910; acetyl-CoA acyltransferase: 106883267.
(25) Butanoyl-CoA => Crotonoyl-CoA. Butanoyl-CoA + FAD <=> FADH2 + Crotonoyl-CoA (R01175, EC 1.3.3.6, 1.3.8.1, 1.3.8.7). Catalysed by acyl-CoA oxidase: 106883939, 106871617; butyryl-CoA dehydrogenase: 106874336; acyl-CoA dehydrogenase: 106875072; short-chain 2-methylacyl-CoA dehydrogenase: 106881672.
(26) Crotonoyl-CoA <=> (S)-3-Hydroxybutanoyl-CoA. (S)-3-Hydroxybutanoyl-CoA <=> Crotonoyl-CoA + H2O (R03026, EC 4.2.1.17). Catalysed by enoyl-CoA hydratase: 106872368; enoyl-CoA hydratase / long-chain 3-hydroxyacyl-CoA dehydrogenase: 106883270.
(27) (S)-3-Hydroxybutanoyl-CoA <=> Acetoacetyl-CoA. (S)-3-Hydroxybutanoyl-CoA + NAD+ <=> Acetoacetyl-CoA + NADH + H+ (R01975, EC 1.1.1.35). Catalysed by 3-hydroxyacyl-CoA dehydrogenase: 106868457.
(28) Acetoacetyl-CoA <=> Acetyl-CoA. 2 Acetyl-CoA <=> CoA + Acetoacetyl-CoA (R00238, EC 2.3.1.16, 2.3.1.9). Catalysed by acetyl-CoA C-acetyltransferase: 106867347, 106875380; acetyl-CoA acyltransferase 2: 106867910; acetyl-CoA acyltransferase: 106883267.

[Further reactions]
Hexadecanoic acid <=> Palmitoyl-CoA. ATP + Hexadecanoic acid + CoA <=> AMP + Palmitoyl-CoA + Diphosphate (R01280, EC 6.2.1.3). Catalysed by long-chain-fatty-acid---CoA ligase: 106879061, 106881287, 106876986; long-chain-fatty-acid---CoA ligase: 106875267.
L-Palmitoylcarnitine => Palmitoyl-CoA. Palmitoyl-CoA + L-Carnitine <=> CoA + L-Palmitoylcarnitine (R01923, EC 2.3.1.21). Catalysed by carnitine O-palmitoyltransferase 1, liver isoform: 106870396, 106881816; carnitine O-palmitoyltransferase 2: 106867325.
Glutaryl-CoA => Crotonoyl-CoA. Glutaryl-CoA + FAD <=> FADH2 + Crotonoyl-CoA + CO2 (R02487, EC 1.3.8.6). Catalysed by glutaryl-CoA dehydrogenase: 106884200.
cis,cis-3,6-Dodecadienoyl-CoA <=> trans,cis-Lauro-2,6-dienoyl-CoA (R04756, EC 5.3.3.8). Catalysed by Delta3-Delta2-enoyl-CoA isomerase: 106873161.
Primary alcohol <=> Aldehyde. Primary alcohol + NAD+ <=> Aldehyde + NADH + H+ (R00623, EC 1.1.1.1). Catalysed by S-(hydroxymethyl)glutathione dehydrogenase / alcohol dehydrogenase: 106880206.
Aldehyde <=> Fatty acid. Aldehyde + NAD+ + H2O <=> Fatty acid + NADH + H+ (R00631, EC 1.2.1.3). Catalysed by aldehyde dehydrogenase (NAD+): 106868785, 106872010, 106875588, 106876776; aldehyde dehydrogenase family 9 member A1: 106875644; aldehyde dehydrogenase family 7 member A1: 106871909.

[Compounds on the reference map, across all species]
CoA; Acetyl-CoA; Aldehyde; Butanoyl-CoA; Palmitoyl-CoA; Fatty acid; Primary alcohol; Acyl-carrier protein; Hexadecanoic acid; Acetoacetyl-CoA; Reduced rubredoxin; Oxidized rubredoxin; Glutarate; Hexadecanal; Glutaryl-CoA; Long-chain fatty acid; 1-Hexadecanol; Crotonoyl-CoA; (S)-3-Hydroxybutanoyl-CoA; Alkane; Lauroyl-CoA; Octanoyl-CoA; Tetradecanoyl-CoA; L-Palmitoylcarnitine; 2-trans-Dodecenoyl-CoA; omega-Hydroxy fatty acid; (R)-3-Hydroxybutanoyl-CoA; alpha-Hydroxy fatty acid; (S)-3-Hydroxyhexadecanoyl-CoA; 3-Oxopalmitoyl-CoA; (S)-3-Hydroxytetradecanoyl-CoA; 3-Oxotetradecanoyl-CoA; (S)-3-Hydroxydodecanoyl-CoA; 3-Oxododecanoyl-CoA; (S)-Hydroxydecanoyl-CoA; 3-Oxodecanoyl-CoA; (S)-3-Hydroxyoctanoyl-CoA; 3-Oxooctanoyl-CoA; (S)-Hydroxyhexanoyl-CoA; 3-Oxohexanoyl-CoA; Hexanoyl-CoA; trans-Hex-2-enoyl-CoA; trans-Hexadec-2-enoyl-CoA; trans-Tetradec-2-enoyl-CoA; Decanoyl-CoA; trans-Dec-2-enoyl-CoA; trans-Oct-2-enoyl-CoA; trans,cis-Lauro-2,6-dienoyl-CoA; cis,cis-3,6-Dodecadienoyl-CoA; Long-chain acyl-[acyl-carrier protein]

[Modules complete in this genome]
beta-Oxidation, acyl-CoA synthesis (M00086)
beta-Oxidation (M00087)

[Related pathways]
Citrate cycle (TCA cycle); Fatty acid biosynthesis; Fatty acid elongation; Glycerolipid metabolism; Glyoxylate and dicarboxylate metabolism; Butanoate metabolism
